Cell cycle organisation > mitosis and meiosis > chromosome segregation > kinetochore proteins
Ceratophyllum demersum, MapMan bin assignment (PLAZA 5.0)

Identifier: 13.3.2.3
Parent bin: Cell cycle organisation > mitosis and meiosis > chromosome segregation
Child terms with annotated genes: Cell cycle organisation > mitosis and meiosis > chromosome segregation > kinetochore proteins > kinetochore assembly protein (CENP-C) (1); Cell cycle organisation > mitosis and meiosis > chromosome segregation > kinetochore proteins > NDC80 outer kinetochore complex (4); Cell cycle organisation > mitosis and meiosis > chromosome segregation > kinetochore proteins > center kinetochore protein (Mis12) (1)

Cell cycle organisation > mitosis and meiosis > chromosome segregation > kinetochore proteins > kinetochore assembly protein (CENP-C) (1):
- CDE04G1285

Cell cycle organisation > mitosis and meiosis > chromosome segregation > kinetochore proteins > NDC80 outer kinetochore complex (4):
- CDE02G4133
- CDE05G2613
- CDE08G0494
- CDE10G0634

Cell cycle organisation > mitosis and meiosis > chromosome segregation > kinetochore proteins > center kinetochore protein (Mis12) (1):
CDE02G3865
